1175313.3 (emmamglass/ProbioticsAndWomensHealth): genome-scale metabolic model of Rickettsia honei RB
File 1175313.3.sbml in the GitHub repository emmamglass/ProbioticsAndWomensHealth.

The model has 649 reactions, 771 metabolites and 326 genes. Metabolites by compartment: cytosol 718, extracellular 53.
The model file names no subsystems; reactions are grouped by the subsystem or pathway that their identifiers have in BiGG, VMH, KEGG or MetaCyc, so a group may be only a fragment of its pathway.

Subsystems (reactions, genes):
- Reactions with no subsystem: 83, 52
- Exchange and demand reactions: 54, 0
- Transport: 47, 0
- Fatty acid biosynthesis: 38, 6
- Purine metabolism: 33, 31
- Pyrimidine metabolism: 25, 19
- Metabolism of xenobiotics by cytochrome P450: 19, 1
- Ubiquinone and other terpenoid-quinone biosynthesis: 17, 17
- Porphyrin and chlorophyll metabolism: 16, 16
- Fatty acid elongation: 15, 6
- Valine, leucine and isoleucine degradation: 15, 7
- Citrate cycle (TCA cycle): 12, 15
- Folate biosynthesis: 11, 8
- Alanine, aspartate and glutamate metabolism: 11, 9
- Lipopolysaccharide biosynthesis: 10, 13
- One carbon pool by folate: 10, 7
- Cysteine and methionine metabolism: 10, 12
- Glycine, serine and threonine metabolism: 10, 11
- Glycerophospholipid metabolism: 9, 7
- Lysine biosynthesis: 9, 11
- Amino sugar and nucleotide sugar metabolism: 8, 7
- Nicotinate and nicotinamide metabolism: 8, 9
- Glycolysis / Gluconeogenesis: 8, 8
- Terpenoid backbone biosynthesis: 6, 6
- Phenylalanine metabolism: 6, 8
- Phenylalanine, tyrosine and tryptophan biosynthesis: 6, 4
- Peptidoglycan biosynthesis: 6, 8
- Nitrogen metabolism: 6, 4
- Fructose and mannose metabolism: 5, 10
- Biotin metabolism: 5, 5
- Pantothenate and CoA biosynthesis: 5, 3
- Selenocompound metabolism: 4, 11
- Fatty Acid Degradation: 4, 5
- Pentose phosphate pathway: 4, 5
- Glyoxylate and dicarboxylate metabolism: 4, 6
- Tyrosine metabolism: 4, 1
- Glycerolipid metabolism: 4, 3
- Glutathione metabolism: 3, 2
- Benzoate degradation: 3, 5
- Biosynthesis of unsaturated fatty acids: 3, 3
- Arginine and proline metabolism: 3, 4
- Vitamin B6 metabolism: 3, 2
- Monoterpenoid biosynthesis: 3, 1
- Limonene and pinene degradation: 3, 3
- Pyruvate metabolism: 3, 4
- Aminobenzoate degradation: 3, 4
- Thiamine metabolism: 3, 2
- Phenylpropanoid biosynthesis: 3, 2
- Starch and sucrose metabolism: 3, 2
- D-Glutamine and D-glutamate metabolism: 2, 2
- Aminoacyl-tRNA biosynthesis: 2, 3
- Synthesis and degradation of ketone bodies: 2, 4
- Propanoate metabolism: 2, 3
- Taurine and hypotaurine metabolism: 2, 3
- Geraniol degradation: 2, 2
- Methane metabolism: 2, 2
- Tryptophan metabolism: 2, 4
- Streptomycin biosynthesis: 2, 2
- Riboflavin metabolism: 2, 2
- Inositol phosphate metabolism: 2, 1
- D-Alanine metabolism: 2, 3
- Cyanoamino acid metabolism: 2, 1
- pyoverdine I biosynthesis: 2, 0
- archaetidylserine and archaetidylethanolamine biosynthesis: 2, 0
- C5-Branched dibasic acid metabolism: 1, 2
- beta-Alanine metabolism: 1, 3
- unsaturated, even numbered fatty acid beta-oxidation: 1, 1
- Lipoic acid metabolism: 1, 2
- Drug metabolism - cytochrome P450: 1, 1
- Penicillin and cephalosporin biosynthesis: 1, 1
- Ether lipid metabolism: 1, 1
- pyruvate fermentation to acetate and lactate I: 1, 5
- superpathway of cytosolic glycolysis (plants), pyruvate dehydrogenase and TCA cycle: 1, 5
- Steroid degradation: 1, 1
- Sphingolipid metabolism: 1, 1
- Steroid hormone biosynthesis: 1, 1
- Styrene degradation: 1, 2
- molybdenum cofactor biosynthesis: 1, 3
- superpathway of (Kdo)2-lipid A biosynthesis: 1, 1
- cyanate degradation: 1, 1
- Kdo transfer to lipid IVA III (Chlamydia): 1, 3
- N-Glycan biosynthesis: 1, 1
- enterobacterial common antigen biosynthesis: 1, 1
- gallate degradation II: 1, 1
- Sulfur metabolism: 1, 1
- Galactose metabolism: 1, 1
- Lysine degradation: 1, 1
- Chloroalkane and chloroalkene degradation: 1, 1
- iron reduction and absorption: 1, 0
- oxalate degradation I: 1, 0
- nitrogen fixation II (flavodoxin): 1, 0
- nitrate reduction I (denitrification): 1, 0
- nitrite-dependent anaerobic methane oxidation: 1, 0
- L-lysine biosynthesis I: 1, 0
- L-methionine biosynthesis IV (archaea): 1, 0
- 4-aminophenol degradation: 1, 0
- L-isoleucine biosynthesis V: 1, 0
- nitrate reduction II (assimilatory): 1, 0
- Bisphenol degradation: 1, 0
- 1,3-propanediol biosynthesis (engineered): 1, 0

Biomass reaction Biomass Reaction: 0.4 Protein biosynthesis + 0.15 RNA transcription + 0.05 DNA replication + 0.05 Lipid + 0.2 Cofactor Pool + 20 H2O + 20 ATP => Biomass + 20 ADP + 20 Phosphate